Organism: Shimia marina. Proteins placed by automatic annotation (unreviewed entries).

Member: glucuronate isomerase (EC 5.3.1.12). Genes: uxaC (SHM7688_02042, A0A0P1EQ68)
  D-glucuronate = D-fructuronate [RHEA:13049]

Pathway: pentose and glucuronate interconversion (carbohydrate metabolism) in Shimia marina.
